Glycine cleavage in Halorarius litoreus BND22

Genome GCF_024362405.1 (Euryarchaeota); 5 of 5 orthologous groups present.

- GcvP1, Glycine cleavage system protein P (pyridoxal-binding), N-terminal domain (COG0403; EC 1.4.4.2): NL126_RS07030 (WP_255198214.1, 442 aa), NL126_RS13885 (WP_255195477.1, 443 aa)
- GcvP2, Glycine cleavage system protein P (pyridoxal-binding), C-terminal domain (COG1003; EC 1.4.4.2): NL126_RS07025 (WP_255198213.1, 492 aa), NL126_RS13890 (WP_255195478.1, 472 aa)
- GcvT, Glycine cleavage system protein T (aminomethyltransferase) (COG0404; EC 2.1.2.10): NL126_RS05350 (WP_255197887.1, 361 aa), NL126_RS07040 (WP_255198216.1, 364 aa), NL126_RS13870 (WP_255195474.1, 370 aa)
- GcvH, Glycine cleavage system protein H (lipoate-binding) (COG0509): NL126_RS07035 (WP_255198215.1, 127 aa), NL126_RS13875 (WP_255195475.1, 127 aa)
- Lpd, Dihydrolipoyl dehydrogenase (COG1249; EC 1.8.1.4): NL126_RS07015 (WP_255198901.1, 474 aa), NL126_RS17655 (WP_255196197.1, 465 aa), NL126_RS21830 (WP_255198947.1, 484 aa)
